Arginine and proline metabolism - Algoriphagus halophytocola
KEGG pathway ahao00330
Organism: Algoriphagus halophytocola (Prokaryotes > Bacteria > Bacteroidota > Algoriphagus)
The steps and any description are KEGG's general ones. This genome's genes are matched to them by orthology.
Only part of this genome's gene assignments is listed here.
Class: Metabolism > Amino acid metabolism

[Proline metabolism (module M00972, complete in this genome)]
1) L-Ornithine <=> L-Glutamate 5-semialdehyde. L-Ornithine + 2-Oxoglutarate <=> L-Glutamate 5-semialdehyde + L-Glutamate (R00667, EC 2.6.1.13). Catalysed by ornithine--oxo-acid transaminase: rocD (OM944_09295).
2) L-Glutamate 5-semialdehyde <=> (S)-1-Pyrroline-5-carboxylate. L-Glutamate 5-semialdehyde <=> (S)-1-Pyrroline-5-carboxylate + H2O (R03314). Non-enzymatic.
3) (S)-1-Pyrroline-5-carboxylate <=> L-Proline. L-Proline + NAD+ <=> (S)-1-Pyrroline-5-carboxylate + NADH + H+ (R01248, EC 1.5.1.2). Catalysed by pyrroline-5-carboxylate reductase: proC (OM944_04915). Alternatively: L-Proline + NADP+ <=> (S)-1-Pyrroline-5-carboxylate + NADPH + H+ (R01251, EC 1.5.1.2). Catalysed by pyrroline-5-carboxylate reductase: proC.
4) L-Proline => (S)-1-Pyrroline-5-carboxylate. Reaction R01253.

[Further reactions]
* N4-Acetylaminobutanal => 4-Acetamidobutanoate. N4-Acetylaminobutanal + NAD+ + H2O <=> 4-Acetamidobutanoate + NADH + H+ (R05050, EC 1.2.1.3). Catalysed by aldehyde dehydrogenase (NAD+): OM944_13985.
* L-Glutamate => L-Glutamyl 5-phosphate. ATP + L-Glutamate <=> ADP + L-Glutamyl 5-phosphate (R00239, EC 2.7.2.11). Catalysed by glutamate 5-kinase: proB (OM944_18750).
* L-Glutamate 5-semialdehyde => L-Glutamate. L-Glutamate 5-semialdehyde + NADP+ + H2O <=> L-Glutamate + NADPH + H+ (R13148, EC 1.2.1.88). Catalysed by 1-pyrroline-5-carboxylate dehydrogenase: pruA (OM944_16565).
* L-Arginine => L-Ornithine. L-Arginine + H2O <=> L-Ornithine + Urea (R00551, EC 3.5.3.1). Catalysed by arginase: rocF (OM944_03885).
* 4-Aminobutyraldehyde => 4-Aminobutanoate. 4-Aminobutyraldehyde + NADP+ + H2O <=> 4-Aminobutanoate + NADPH + H+ (R01986, EC 1.2.1.3). Catalysed by aldehyde dehydrogenase (NAD+): OM944_13985.
* 4-Aminobutyraldehyde => 4-Aminobutanoate. 4-Aminobutyraldehyde + NAD+ + H2O <=> 4-Aminobutanoate + NADH + H+ (R02549, EC 1.2.1.3). Catalysed by aldehyde dehydrogenase (NAD+): OM944_13985.
* L-Glutamate 5-semialdehyde => L-Glutamate. L-Glutamate 5-semialdehyde + NAD+ + H2O <=> L-Glutamate + NADH + H+ (R00245, EC 1.2.1.88). Catalysed by 1-pyrroline-5-carboxylate dehydrogenase: pruA.
* (S)-1-Pyrroline-5-carboxylate => L-Glutamate. (S)-1-Pyrroline-5-carboxylate + NAD+ + 2 H2O <=> L-Glutamate + NADH + H+ (R00707, EC 1.2.1.88). Catalysed by 1-pyrroline-5-carboxylate dehydrogenase: pruA.
* L-1-Pyrroline-3-hydroxy-5-carboxylate => Hydroxyproline. Hydroxyproline + NAD+ <=> L-1-Pyrroline-3-hydroxy-5-carboxylate + NADH + H+ (R03291, EC 1.5.1.2). Catalysed by pyrroline-5-carboxylate reductase: proC.
* L-1-Pyrroline-3-hydroxy-5-carboxylate => Hydroxyproline. Hydroxyproline + NADP+ <=> L-1-Pyrroline-3-hydroxy-5-carboxylate + NADPH + H+ (R03293, EC 1.5.1.2). Catalysed by pyrroline-5-carboxylate reductase: proC.
* L-4-Hydroxyglutamate semialdehyde => L-erythro-4-Hydroxyglutamate. L-erythro-4-Hydroxyglutamate + NADH + H+ <=> L-4-Hydroxyglutamate semialdehyde + NAD+ + H2O (R05051, EC 1.2.1.88). Catalysed by 1-pyrroline-5-carboxylate dehydrogenase: pruA.
* L-1-Pyrroline-3-hydroxy-5-carboxylate => L-erythro-4-Hydroxyglutamate. L-1-Pyrroline-3-hydroxy-5-carboxylate + NAD+ + 2 H2O <=> L-erythro-4-Hydroxyglutamate + NADH + H+ (R04444, EC 1.2.1.88). Catalysed by 1-pyrroline-5-carboxylate dehydrogenase: pruA.
* L-1-Pyrroline-3-hydroxy-5-carboxylate => L-erythro-4-Hydroxyglutamate. L-1-Pyrroline-3-hydroxy-5-carboxylate + NADP+ + 2 H2O <=> L-erythro-4-Hydroxyglutamate + NADPH + H+ (R04445, EC 1.2.1.88). Catalysed by 1-pyrroline-5-carboxylate dehydrogenase: pruA.
* Peptide => L-Proline. Peptide + H2O <=> L-Proline + Peptide (R00135, EC 3.4.11.5). Catalysed by proline iminopeptidase: OM944_07965.

[Modules complete in this genome]
* Proline biosynthesis, glutamate => proline (M00015)
* Proline metabolism (M00972)
